Pathway: Human papillomavirus infection - Pipistrellus kuhlii (Kuhl's pipistrelle)
KEGG pathway pkl05165
Organism: Pipistrellus kuhlii (Kuhl's pipistrelle) (Eukaryotes > Animals > Mammals > Chiroptera)
Projected from a reference pathway through KEGG orthologs, so not all of it need apply to this organism.
Class: Human Diseases > Infectious disease: viral

Interactions and regulation (reference wiring, genes placed by orthology):
* Key: -> activation, -| inhibition, => induced expression, =| repressed expression, --- binding, -+- dissociation, ..> indirect effect, -/- lost interaction, ... state change.
* WNT1 group (WNT1, WNT2, WNT2B, WNT3A, WNT3, WNT4, WNT5A, WNT5B, WNT6, WNT7B, WNT7A, WNT8A, WNT8B, WNT9A, WNT9B, WNT10A, WNT10B, WNT11, WNT16) -> FZD7 group (FZD7, FZD1, FZD2, FZD3, FZD4, FZD5, FZD8, FZD6, FZD9)
* FZD7 group -> DVL3/DVL1
* DVL3/DVL1 -| GSK3B
* the complex of GSK3B + AXIN1/AXIN2 + APC/APC2 -| CTNNB1
* the complex of PARD6G/PARD6B/PARD6A + PRKCI/PRKCZ + CDC42 + PARD3 --- the complex of MAGI1 + PTEN
* UBE3A -| the complex of CRB3 + PATJ + PALS1; the complex of MAGI1 + PTEN; the complex of SCRIB + DLG1/DLG2/DLG3 + LLGL2/LLGL1
* TLR3 -> TICAM1
* TICAM1 -> TRAF3
* TRAF3 -> the complex of IKBKE + TBK1
* the complex of IKBKE + TBK1 -> IRF3
* IRF3 => IFNB1
* UBE3A -> CTNNB1
* CTNNB1 --- TERT
* TERT --- TCF7/TCF7L1/TCF7L2
* CREBBP/EP300 -> TP53
* TADA3 -> TP53
* VWF group (VWF, THBS1, THBS4, THBS2, THBS3, COMP, FN1, COL1A2, COL1A1, COL2A1, COL4A3, COL4A4, COL4A1, COL4A2, COL4A6, COL4A5, COL6A3, COL6A6, COL6A5, COL6A2, COL6A1, COL9A1, COL9A3, COL9A2, LAMA2, LAMA1, LAMA3, LAMA5, LAMA4, LAMB1, LAMB2, LAMB3, LAMB4, LAMC1, LAMC2, LAMC3, CHAD, RELN, SPP1, VTN, TNXB, TNC, TNN, TNR, IBSP, 118715360 [COL6A]) -> the complex of ITGA1 group (ITGA1, ITGA2, ITGA2B, ITGA3, ITGA4, ITGA5, ITGA6, ITGA7, ITGA8, ITGA9, ITGA10, ITGA11, ITGAV) + ITGB1 group (ITGB1, ITGB3, ITGB4, ITGB5, ITGB6, ITGB7, ITGB8) + PTK2
* TNF -> TNFRSF1A
* FASLG -> FAS
* FAS -> FADD
* FADD -> CASP8
* CASP8 -> CASP3
* PTK2 -> PXN
* PTEN -| Phosphatidylinositol-3,4,5-trisphosphate
* Phosphatidylinositol-3,4,5-trisphosphate -> AKT2/AKT1/AKT3
* AKT2/AKT1/AKT3 -| the complex of TSC1 + TSC2; FOXO1
* AKT2/AKT1/AKT3 -| BAD; GSK3B (phosphorylation)
* AKT2/AKT1/AKT3 -> IKBKG/CHUK/IKBKB; MDM2 (phosphorylation)
* AKT2/AKT1/AKT3 -> VEGFA (indirect effect)
* the complex of TSC1 + TSC2 -| RHEB
* RHEB -> MTOR
* MTOR -> RPS6KB2/RPS6KB1 (phosphorylation)
* MTOR -| EIF4EBP1 (phosphorylation)
* IKBKG/CHUK/IKBKB -> NFKB1/RELA (indirect effect)
* GSK3B -| CCND1 (phosphorylation)
* FOXO1 => CDKN1B; CDKN1A
* CDKN1A -| the complex of CDK2 + CCNE1/CCNE2
* the complex of CDK2 + CCNE1/CCNE2 -> RB1/RBL1/RBL2
* RB1/RBL1/RBL2 -+- E2F1
* E2F1 => CCNA2/CCNA1; CCNE1/CCNE2
* CDKN1B -| the complex of CDK4/CDK6 + CCND1/CCND2/CCND3; the complex of CDK2 + CCNE1/CCNE2
* the complex of CDK4/CDK6 + CCND1/CCND2/CCND3 -> RB1/RBL1/RBL2
* MDM2 -| TP53
* UBE3A -| the complex of TSC1 + TSC2 (phosphorylation)
* PPP2CA group (PPP2CA, PPP2CB, PPP2R1A, PPP2R1B, PPP2R2C, PPP2R2B, PPP2R2D, PPP2R2A, PPP2R3A, PPP2R3C, PPP2R5C, PPP2R5D, PPP2R5B, PPP2R5E, PPP2R5A) -| AKT2/AKT1/AKT3
* UBE3A -| TP53
* TP53 => CDKN1B; CDKN1A
* PSMC1 -> RB1/RBL1/RBL2
* PDGFRB -> PIK3CB group (PIK3CB, PIK3CA, PIK3CD, PIK3R1, PIK3R2, 118722550 [PIK3R1_2_3]); GRB2
* PIK3CB group -> Phosphatidylinositol-3,4,5-trisphosphate
* GRB2 -> SOS1/SOS2
* SOS1/SOS2 -> HRAS/KRAS/NRAS
* HRAS/KRAS/NRAS -> RAF1/118731837 [RAF1]
* RAF1/118731837 [RAF1] -> MAP2K1/MAP2K2 (phosphorylation)
* MAP2K1/MAP2K2 -> MAPK3/MAPK1 (phosphorylation)
* EGF -> EGFR
* EGFR -> GRB2
* EGFR => PTGS2
* EGFR -> PIK3CB group (indirect effect)
* PTGS2 -> Prostaglandin E2
* ATP6V1A group (ATP6V1A, ATP6V1B1, ATP6V1B2, ATP6V1C2, ATP6V1C1, ATP6V1D, ATP6V1E2, ATP6V1E1, ATP6V1F, ATP6V1G1, ATP6V1G2, ATP6V1G3, ATP6V1H, TCIRG1, ATP6V0A2, ATP6V0A4, ATP6V0A1, ATP6V0D2, ATP6V0D1, ATP6V0E1, ATP6V0E2, ATP6V0C, ATP6V0B, ATP6AP1, 118728199 [ATPeV1C], 118703425 [ATPeV1D], 118710782 [ATPeV1E], 118705151 [ATPeV0C]) -| EGFR
* UBE3A -| NFX1
* NFX1 =| TERT
* the complex of HDAC2/HDAC1 + CHD4 -| IRF1
* IRF1 => IFNB1
* Prostaglandin E2 -> PTGER4
* PTGER4 -> 118708733 [GNAS]/118708738 [GNAS]
* 118708733 [GNAS]/118708738 [GNAS] -> 3',5'-Cyclic AMP (indirect effect)
* 3',5'-Cyclic AMP -> PRKACB/PRKACA
* PRKACB/PRKACA -> CREB1 group (CREB1, CREB3L1, CREB3L2, CREB3, CREB3L4, CREB3L3, CREB5)
* PRKACB/PRKACA -| BAX (phosphorylation)
* CREB1 group => PTGER4
* IFNB1 -> the complex of IFNAR1 + IFNAR2
* the complex of IFNAR1 + IFNAR2 -> STAT2
* the complex of IFNAR1 + IFNAR2 --- JAK1; TYK2
* STAT2 --- STAT1
* STAT1 --- STAT2
* IRF9 --- the complex of STAT1 + STAT2
* the complex of STAT1 + STAT2 => EIF2AK2; OASL; MX2/MX1; ISG15
* JAG1 -> NOTCH1 group (NOTCH1, NOTCH2, NOTCH3, 118705118 [NOTCH4])
* RFNG/LFNG/MFNG -| NOTCH1 group
* the complex of NFX1 + PSEN1 => NOTCH1 group (indirect effect)
* the complex of NOTCH1 group + RBPJL/RBPJ + MAML3/MAML2/MAML1 => HES1 group (HES1, HES6, HES7, HES2, HES3, HES4, HES5); HEY2/HEY1/HEYL

Genes:
* WNT2 (118711791): protein Wnt-2 [K00182]
* WNT2B (118727433): protein Wnt-2b [K00182]
* WNT3A (118726174): protein Wnt-3a [K00312]
* WNT3 (118726655): proto-oncogene Wnt-3 [K00312]
* WNT4 (118723479): protein Wnt-4 isoform X1 [K00408]
* WNT5A (118715112): protein Wnt-5a isoform X1 [K00444]
* WNT5B (118729560): LOW QUALITY PROTEIN: protein Wnt-5b [K00444]
* WNT6 (118709830): protein Wnt-6 [K00445]
* WNT7B (118708801): protein Wnt-7b isoform X1 [K00572]
* WNT7A (118724017): protein Wnt-7a [K00572]
* WNT8A (118711700): protein Wnt-8a [K00714]
* WNT8B (118719414): protein Wnt-8b [K00714]
* 118725984: LOW QUALITY PROTEIN: pyruvate kinase PKM-like [K00873; EC 2.7.1.40]
* PKM (118729440): pyruvate kinase PKM isoform X1 [K00873; EC 2.7.1.40]
* PIK3CB (118715291): phosphatidylinositol 4,5-bisphosphate 3-kinase catalytic subunit beta isoform isoform X1 [K00922; EC 2.7.1.153]
* PIK3CA (118722506): phosphatidylinositol 4,5-bisphosphate 3-kinase catalytic subunit alpha isoform isoform X1 [K00922; EC 2.7.1.153]
* PIK3CD (118731984): phosphatidylinositol 4,5-bisphosphate 3-kinase catalytic subunit delta isoform isoform X1 [K00922; EC 2.7.1.153]
* WNT9A (118725952): protein Wnt-9a [K01064]
* WNT9B (118726528): protein Wnt-9b [K01064]
* PTEN (118719258): phosphatidylinositol 3,4,5-trisphosphate 3-phosphatase and dual-specificity protein phosphatase PTEN isoform X1 [K01110; EC 3.1.3.16, 3.1.3.48, 3.1.3.67]
* WNT10A (118709762): protein Wnt-10a isoform X1 [K01357]
* WNT10B (118730447): protein Wnt-10b [K01357]
* WNT11 (118713258): protein Wnt-11 [K01384]
* WNT16 (118711976): protein Wnt-16 [K01558]
* APC (118703090): adenomatous polyposis coli protein isoform X1 [K02085]
* APC2 (118711738): adenomatous polyposis coli protein 2 isoform X1 [K02085]
* CDK4 (118730275): cyclin-dependent kinase 4 [K02089; EC 2.7.11.22]
* CDK6 (118714298): cyclin-dependent kinase 6 [K02091; EC 2.7.11.22]
* CTNNB1 (118715524): catenin beta-1 isoform X1 [K02105]
* ATP6V1H (118718257): V-type proton ATPase subunit H isoform X1 [K02144]
* ATP6V1A (118724554): V-type proton ATPase catalytic subunit A [K02145; EC 7.1.2.2]
* ATP6V0D2 (118718533): V-type proton ATPase subunit d 2 isoform X1 [K02146]
* ATP6V0D1 (118720391): V-type proton ATPase subunit d 1 isoform X1 [K02146]
* ATP6V1B1 (118717509): V-type proton ATPase subunit B, kidney isoform isoform X1 [K02147]
* ATP6V1B2 (118726094): V-type proton ATPase subunit B, brain isoform isoform X1 [K02147]
* ATP6V1C2 (118715949): V-type proton ATPase subunit C 2 isoform X1 [K02148]
* ATP6V1C1 (118718153): V-type proton ATPase subunit C 1 isoform X1 [K02148]
* 118728199: LOW QUALITY PROTEIN: V-type proton ATPase subunit C 1-like [K02148]
* 118703425: V-type proton ATPase subunit D-like [K02149]
* ATP6V1D (118716521): V-type proton ATPase subunit D isoform X1 [K02149]
* 118710782: LOW QUALITY PROTEIN: V-type proton ATPase subunit E 1-like [K02150]
* ATP6V1E2 (118717811): V-type proton ATPase subunit E 2 [K02150]
* ATP6V1E1 (118728791): V-type proton ATPase subunit E 1 isoform X1 [K02150]
* ATP6V1F (118712563): V-type proton ATPase subunit F isoform X1 [K02151]
* ATP6V1G1 (118716087): V-type proton ATPase subunit G 1 [K02152]
* ATP6V1G2 (118716982): V-type proton ATPase subunit G 2 [K02152]
* ATP6V1G3 (118720362): V-type proton ATPase subunit G 3 isoform X1 [K02152]
* ATP6V0E1 (118711566): V-type proton ATPase subunit e 1 [K02153]
* ATP6V0E2 (118714467): V-type proton ATPase subunit e 2 [K02153]
* TCIRG1 (118706850): V-type proton ATPase 116 kDa subunit a3 [K02154]
* ATP6V0A2 (118710434): V-type proton ATPase 116 kDa subunit a2 isoform X1 [K02154]
* ATP6V0A4 (118713530): V-type proton ATPase 116 kDa subunit a isoform X1 [K02154]
* ATP6V0A1 (118726660): V-type proton ATPase 116 kDa subunit a1 isoform X1 [K02154]
* ATP6V0C (118702970): V-type proton ATPase 16 kDa proteolipid subunit [K02155]
* 118705151: LOW QUALITY PROTEIN: V-type proton ATPase 16 kDa proteolipid subunit-like [K02155]
* AXIN1 (118731609): axin-1 isoform X1 [K02157]
* BAD (118707283): bcl2-associated agonist of cell death [K02158]
* BAX (118712174): apoptosis regulator BAX isoform X1 [K02159]
* CASP3 (118729116): caspase-3 isoform X1 [K02187; EC 3.4.22.56]
* CDK2 (118728263): cyclin-dependent kinase 2 isoform X1 [K02206; EC 2.7.11.22]
* FZD2 (118726474): frizzled-2 [K02235]
* FZD3 (118711082): frizzled-3 isoform X1 [K02329]
* DVL3 (118724342): segment polarity protein dishevelled homolog DVL-3 isoform X1 [K02353]
* DVL1 (118732013): segment polarity protein dishevelled homolog DVL-1 [K02353]
* FZD4 (118712753): frizzled-4 [K02354]
* FADD (118713371): FAS-associated death domain protein [K02373]
* FZD5 (118709920): frizzled-5 [K02375]
* FZD8 (118728313): frizzled-8 [K02375]
* FZD6 (118718151): frizzled-6 isoform X1 [K02376]
* FZD7 (118709964): frizzled-7 isoform X1 [K02432]
* FZD1 (118714316): frizzled-1 isoform X1 [K02432]
* NFKB1 (118703354): nuclear factor NF-kappa-B p105 subunit isoform X1 [K02580]
* NOTCH1 (118706997): Notch 1 [K02599]
* TCF7 (118711889): transcription factor 7 isoform X1 [K02620]
* PIK3R1 (118703803): phosphatidylinositol 3-kinase regulatory subunit alpha isoform X1 [K02649]
* 118722550: phosphatidylinositol 3-kinase regulatory subunit gamma [K02649]
* PIK3R2 (118725879): phosphatidylinositol 3-kinase regulatory subunit beta isoform X1 [K02649]
* HRAS (118717957): GTPase HRas [K02833]
* FZD9 (118702699): frizzled-9 [K02842]
* PSMC1 (118714173): 26S proteasome regulatory subunit 4 [K03062]
* GSK3B (118724168): glycogen synthase kinase-3 beta isoform X1 [K03083; EC 2.7.11.26]
* SOS1 (118717255): son of sevenless homolog 1 isoform X1 [K03099]
* SOS2 (118718513): son of sevenless homolog 2 isoform X1 [K03099]
* TBPL1 (118705940): TATA box-binding protein-like 1 isoform X1 [K03120]
* TBP (118712088): TATA-box-binding protein isoform X1 [K03120]
* TBPL2 (118717683): TATA box-binding protein-like 2 [K03120]
* TNF (118716986): tumor necrosis factor [K03156]
* TNFRSF1A (118728672): tumor necrosis factor receptor superfamily member 1A [K03158]
* TRAF3 (118714100): TNF receptor-associated factor 3 isoform X1 [K03174]
* WNT1 (118730320): proto-oncogene Wnt-1 [K03209]
* PPP2R1A (118710227): serine/threonine-protein phosphatase 2A 65 kDa regulatory subunit A alpha isoform [K03456]
* PPP2R1B (118713302): serine/threonine-protein phosphatase 2A 65 kDa regulatory subunit A beta isoform isoform X1 [K03456]
* ATP6V0B (118722661): V-type proton ATPase 21 kDa proteolipid subunit isoform X1 [K03661]
* ATP6AP1 (118706405): V-type proton ATPase subunit S1 [K03662]
* VWF (118728821): von Willebrand factor [K03900]
* PARD3 (118728003): partitioning defective protein 3 [K04237]
* PTGER4 (118703869): prostaglandin E receptor 4 [K04261]
* PRKACB (118722881): cAMP-dependent protein kinase catalytic subunit beta isoform X1 [K04345; EC 2.7.11.11]
* PRKACA (118731187): cAMP-dependent protein kinase catalytic subunit alpha isoform X1 [K04345; EC 2.7.11.11]
* PPP2R2C (118709062): protein phosphatase 2, regulatory subunit B, gamma isoform X1 [K04354]
* PPP2R2B (118711873): serine/threonine-protein phosphatase 2A 55 kDa regulatory subunit B beta isoform isoform X1 [K04354]
* PPP2R2D (118719575): serine/threonine-protein phosphatase 2A 55 kDa regulatory subunit B delta isoform isoform X1 [K04354]
* PPP2R2A (118725910): serine/threonine-protein phosphatase 2A 55 kDa regulatory subunit B alpha isoform isoform X1 [K04354]
* EGF (118702736): pro-epidermal growth factor [K04357]
* EGFR (118727800): epidermal growth factor receptor [K04361; EC 2.7.10.1]
* GRB2 (118704441): growth factor receptor-bound protein 2 isoform X1 [K04364]
* RAF1 (118715231): RAF proto-oncogene serine/threonine-protein kinase isoform X1 [K04366; EC 2.7.11.1]
* 118731837: LOW QUALITY PROTEIN: RAF proto-oncogene serine/threonine-protein kinase-like [K04366; EC 2.7.11.1]
* MAP2K1 (118719104): dual specificity mitogen-activated protein kinase kinase 1 isoform X1 [K04368; EC 2.7.12.2]
* MAP2K2 (118731359): dual specificity mitogen-activated protein kinase kinase 2 isoform X1 [K04369; EC 2.7.12.2]
* MAPK3 (118704886): mitogen-activated protein kinase 3 [K04371; EC 2.7.11.24]
* MAPK1 (118725266): mitogen-activated protein kinase 1 isoform X1 [K04371; EC 2.7.11.24]
* PPP2CA (118711891): serine/threonine-protein phosphatase 2A catalytic subunit alpha isoform [K04382; EC 3.1.3.16]
* PPP2CB (118730354): serine/threonine-protein phosphatase 2A catalytic subunit beta isoform isoform X1 [K04382; EC 3.1.3.16]
* AXIN2 (118726414): LOW QUALITY PROTEIN: axin-2 [K04385]
* FASLG (118721567): tumor necrosis factor ligand superfamily member 6 [K04389]
* FAS (118719270): tumor necrosis factor receptor superfamily member 6 [K04390]
* CDC42 (118722445): cell division control protein 42 homolog isoform X1 [K04393]
* CASP8 (118709494): caspase-8 [K04398; EC 3.4.22.61]
* TP53 (118726809): cellular tumor antigen p53 [K04451]
* AKT2 (118702383): RAC-beta serine/threonine-protein kinase [K04456; EC 2.7.11.1]
* AKT1 (118714856): RAC-alpha serine/threonine-protein kinase isoform X1 [K04456; EC 2.7.11.1]
* AKT3 (118727672): RAC-gamma serine/threonine-protein kinase isoform X1 [K04456; EC 2.7.11.1]
* CHUK (118719404): inhibitor of nuclear factor kappa-B kinase subunit alpha isoform X1 [K04467; EC 2.7.11.10]
* TCF7L1 (118717604): transcription factor 7-like 1 [K04490]
* TCF7L2 (118719486): transcription factor 7-like 2 isoform X1 [K04491]
* CREBBP (118703341): CREB-binding protein isoform X1 [K04498; EC 2.3.1.48]
* EP300 (118728280): histone acetyltransferase p300 isoform X1 [K04498; EC 2.3.1.48]
* CCND1 (118712764): G1/S-specific cyclin-D1 isoform X1 [K04503]
* PSEN1 (118715602): presenilin-1 isoform X1 [K04505; EC 3.4.23.-]
* 118708733: guanine nucleotide-binding protein G(s) subunit alpha [K04632]
* 118708738: guanine nucleotide-binding protein G(s) subunit alpha [K04632]
* THBS4 (118703435): thrombospondin-4 [K04659]
* THBS2 (118712101): thrombospondin-2 [K04659]
* THBS3 (118721623): thrombospondin-3 isoform X1 [K04659]
* COMP (118725822): cartilage oligomeric matrix protein [K04659]
* RBL1 (118707856): retinoblastoma-like protein 1 isoform X1 [K04681]
* RPS6KB2 (118706947): ribosomal protein S6 kinase beta-2 isoform X1 [K04688; EC 2.7.11.1]
* RPS6KB1 (118726541): ribosomal protein S6 kinase beta-1 isoform X1 [K04688; EC 2.7.11.1]
* IRF9 (118725866): LOW QUALITY PROTEIN: interferon regulatory factor 9 [K04693]
* ATM (118712974): serine-protein kinase ATM isoform X1 [K04728; EC 2.7.11.1]
* RELA (118706879): transcription factor p65 isoform X1 [K04735]
* PDGFRB (118711223): platelet-derived growth factor receptor beta [K05089; EC 2.7.10.1]
* IFNAR1 (118716063): interferon alpha/beta receptor 1 [K05130]
* IFNAR2 (118716053): interferon alpha/beta receptor 2 [K05131]
* TLR3 (118730097): toll-like receptor 3 [K05401]
* TBK1 (118730716): serine/threonine-protein kinase TBK1 isoform X1 [K05410; EC 2.7.11.10]
* IRF3 (118712200): interferon regulatory factor 3 isoform X1 [K05411]
* IFNB1 (118716770): interferon beta [K05415]
* VEGFA (118706007): vascular endothelial growth factor A [K05448]
* MAGI1 (118715035): atrophin-1 interacting protein 3 (BAI1-associated protein 1) [K05631]
* LAMC1 (118721093): laminin, gamma 1 [K05635]
* LAMB1 (118714424): laminin, beta 1 [K05636]
* LAMA2 (118705213): laminin, alpha 1/2 [K05637]
* LAMA1 (118708087): laminin, alpha 1/2 [K05637]
* FN1 (118709040): fibronectin 1 [K05717]
* ITGB1 (118727948): integrin beta-1 isoform X1 [K05719]
* PTK2 (118718637): focal adhesion kinase 1 isoform X1 [K05725; EC 2.7.10.2]
* PXN (118725402): paxillin [K05760]
* TICAM1 (118731340): TIR domain-containing adapter molecule 1 [K05842]
* CREB1 (118708958): cyclic AMP-responsive element-binding protein 1 isoform X1 [K05870]
* RFNG (118704530): beta-1,3-N-acetylglucosaminyltransferase radical fringe isoform X1 [K05948; EC 2.4.1.222]
* LFNG (118711340): beta-1,3-N-acetylglucosaminyltransferase lunatic fringe [K05948; EC 2.4.1.222]
* MFNG (118729310): beta-1,3-N-acetylglucosaminyltransferase manic fringe [K05948; EC 2.4.1.222]
* JAG1 (118707676): jagged-1 [K06052]
* RBPJL (118707481): recombining binding protein suppressor of hairless-like protein isoform X1 [K06053]
* RBPJ (118708083): recombining binding protein suppressor of hairless isoform X1 [K06053]
* HES1 (118723388): transcription factor HES-1 [K06054]
* HES5 (118731937): transcription factor HES-5 [K06055]
* MAML3 (118711602): mastermind [K06061]
* MAML2 (118713288): mastermind [K06061]
* MAML1 (118725930): mastermind [K06061]
* HDAC2 (118705602): histone deacetylase 2 isoform X1 [K06067; EC 3.5.1.98]
* HDAC1 (118723755): histone deacetylase 1 isoform X1 [K06067; EC 3.5.1.98]
* PRKCI (118724493): protein kinase C iota type isoform X1 [K06069; EC 2.7.11.13]
* CRB3 (118731427): crumbs 3 [K06090]
* PALS1 (118716471): MAGUK p55 subfamily member 5 [K06091]
* PATJ (118724503): InaD-like protein [K06092]
* PARD6G (118707608): partitioning defective protein 6 [K06093]
* PARD6B (118707752): partitioning defective protein 6 [K06093]
* PARD6A (118720968): partitioning defective protein 6 [K06093]
* LLGL2 (118704636): lethal(2) giant larvae protein [K06094]
* LLGL1 (118726735): lethal(2) giant larvae protein [K06094]
* COL1A2 (118714285): collagen type I alpha [K06236]
* COL1A1 (118726392): collagen type I alpha [K06236]
* COL4A3 (118709234): collagen type IV alpha [K06237]
* COL4A4 (118709759): collagen type IV alpha [K06237]
* COL4A1 (118730881): collagen type IV alpha [K06237]
* COL4A2 (118730882): collagen type IV alpha [K06237]
* COL4A6 (118731836): collagen type IV alpha [K06237]
* COL4A5 (118731853): collagen type IV alpha [K06237]
* COL6A3 (118709319): collagen type VI alpha [K06238]
* COL6A6 (118715357): collagen type VI alpha [K06238]
* COL6A5 (118715358): collagen type VI alpha [K06238]
* 118715360: collagen type VI alpha [K06238]
* COL6A2 (118723361): collagen type VI alpha [K06238]
* COL6A1 (118723643): collagen type VI alpha [K06238]
* LAMA3 (118707715): laminin, alpha 3/5 [K06240]
* LAMA5 (118708628): laminin, alpha 3/5 [K06240]
* LAMA4 (118705417): laminin, alpha 4 [K06241]
* LAMB2 (118715677): laminin, beta 2 [K06243]
* LAMB3 (118721330): laminin, beta 3 [K06244]
* LAMB4 (118714423): laminin, beta 4 [K06245]
* LAMC2 (118721246): laminin, gamma 2 [K06246]
* LAMC3 (118708878): laminin, gamma 3 [K06247]
* CHAD (118726497): chondroadherin [K06248]
* RELN (118714389): reelin [K06249; EC 3.4.21.-]
* SPP1 (118729415): secreted phosphoprotein 1 [K06250]
* VTN (118702530): vitronectin [K06251]
* TNXB (118705350): tenascin [K06252]
* TNC (118716090): tenascin [K06252]
* TNN (118721381): tenascin [K06252]
* TNR (118721545): tenascin [K06252]
* IBSP (118729494): integrin binding sialoprotein [K06253]
* ITGA2B (118726634): integrin alpha 2B [K06476]
* ITGA1 (118703131): integrin alpha 1 [K06480]
* ITGA2 (118702990): integrin alpha-2 [K06481]
* ITGA3 (118726393): integrin alpha 3 [K06482]
* ITGA4 (118709475): integrin alpha 4 [K06483]
* ITGA5 (118729395): integrin alpha-5 isoform X1 [K06484]
* ITGA6 (118709357): integrin alpha 6 [K06485]
* ITGAV (118718755): integrin alpha-V [K06487]
* ITGB3 (118726386): integrin beta-3 isoform X1 [K06493]
* ITGB4 (118704629): integrin beta 4 [K06525]
* ITGA7 (118729920): integrin alpha 7 [K06583]
* ITGA8 (118727367): integrin alpha 8 [K06584]
* ITGA9 (118715468): integrin alpha 9 [K06585]
* ITGA10 (118721605): integrin alpha 10 [K06586]
* ITGA11 (118718852): integrin alpha 11 [K06587]
* ITGB5 (118722815): integrin beta-5 isoform X1 [K06588]
* ITGB6 (118709675): integrin beta 6 [K06589]
* ITGB7 (118730162): integrin beta-7 isoform X1 [K06590]
* ITGB8 (118714210): integrin beta 8 [K06591]
* RB1 (118728588): retinoblastoma-associated protein isoform X1 [K06618]
* CDKN1B (118729119): cyclin-dependent kinase inhibitor 1B isoform X1 [K06624]
* CDKN1A (118705573): cyclin-dependent kinase inhibitor 1 [K06625]
* CCNE1 (118716047): G1/S-specific cyclin-E1 [K06626]
* CCNE2 (118718119): G1/S-specific cyclin-E2 isoform X1 [K06626]
* CCNA2 (118725924): cyclin-A2 isoform X1 [K06627]
* CCNA1 (118728720): cyclin-A1 [K06627]
* ATR (118724486): serine\/threonine-protein kinase ATR isoform X1 [K06640; EC 2.7.11.1]
* MDM2 (118729242): E3 ubiquitin-protein ligase Mdm2 isoform X1 [K06643; EC 2.3.2.27]
* 118705707: HLA class I histocompatibility antigen, alpha chain G-like isoform X1 [K06751]
* 118715990: class I histocompatibility antigen, Gogo-B*0102 alpha chain-like isoform X1 [K06751]
* 118716976: class I histocompatibility antigen, Gogo-B*0103 alpha chain-like isoform X1 [K06751]
* 118718034: patr class I histocompatibility antigen, A-126 alpha chain-like isoform X1 [K06751]
* 118718036: patr class I histocompatibility antigen, B-2 alpha chain-like isoform X1 [K06751]
* 118726079: H-2 class I histocompatibility antigen, Q10 alpha chain-like isoform X1 [K06751]
* FOXO1 (118730644): forkhead box protein O1 [K07201]
* MTOR (118732041): serine/threonine-protein kinase mTOR isoform X1 [K07203; EC 2.7.11.1]
* EIF4EBP1 (118730487): eukaryotic translation initiation factor 4E-binding protein 1 [K07205]
* TSC1 (118708902): tuberous sclerosis 1 [K07206]
* TSC2 (118702780): tuberous sclerosis 2 [K07207]
* RHEB (118704784): Ras homolog enriched in brain [K07208]
* IKBKB (118728482): inhibitor of nuclear factor kappa-B kinase subunit beta isoform X1 [K07209; EC 2.7.11.10]
* IKBKG (118706407): NF-kappa-B essential modulator isoform X1 [K07210]
* IKBKE (118721500): inhibitor of nuclear factor kappa-B kinase subunit epsilon isoform X1 [K07211; EC 2.7.11.10]
* KRAS (118730853): GTPase KRas isoform X1 [K07827]
* NRAS (118727253): GTPase NRas [K07828]
* COL9A1 (118705803): collagen type IX alpha [K08131]
* COL9A3 (118708642): collagen type IX alpha [K08131]
* COL9A2 (118724032): collagen type IX alpha [K08131]
* 118709320: casein kinase I-like [K08957; EC 2.7.11.1]
* CSNK1A1 (118711053): casein kinase I isoform X1 [K08957; EC 2.7.11.1]
* 118711309: casein kinase I-like [K08957; EC 2.7.11.1]
* 118713409: casein kinase I-like [K08957; EC 2.7.11.1]
* 118720183: casein kinase I-like [K08957; EC 2.7.11.1]
* 118721932: casein kinase I-like [K08957; EC 2.7.11.1]
* 118721960: casein kinase I-like [K08957; EC 2.7.11.1]
* CREB5 (118727782): cyclic AMP-responsive element-binding protein 5 isoform X1 [K09047]
* CREB3L1 (118712920): cyclic AMP-responsive element-binding protein 3-like protein 1 isoform X1 [K09048]
* CREB3L2 (118713461): cyclic AMP-responsive element-binding protein 3-like protein 2 isoform X1 [K09048]
* CREB3 (118716330): cyclic AMP-responsive element-binding protein 3 [K09048]
* CREB3L4 (118721119): cyclic AMP-responsive element-binding protein 3-like protein 4 isoform X1 [K09048]
* CREB3L3 (118731352): cyclic AMP-responsive element-binding protein 3-like protein 3 isoform X1 [K09048]
* HES6 (118709895): transcription cofactor HES-6 isoform X1 [K09087]
* HES7 (118726790): transcription factor HES-7 isoform X1 [K09087]
* HES2 (118732087): LOW QUALITY PROTEIN: transcription factor HES-2 [K09087]
* HES3 (118731987): transcription factor HES-3 [K09088]
* HES4 (118718075): transcription factor HES-4 [K09089]
* HEY2 (118705899): hairy/enhancer-of-split related with YRPW motif protein 2 isoform X1 [K09091]
* HEY1 (118718452): hairy/enhancer-of-split related with YRPW motif protein 1 [K09091]
* HEYL (118724053): hairy/enhancer-of-split related with YRPW motif-like protein [K09091]
* IRF1 (118711586): interferon regulatory factor 1 isoform X1 [K09444]
* CCND2 (118728810): G1/S-specific cyclin-D2 [K10151]
* CCND3 (118705228): G1/S-specific cyclin-D3 isoform X1 [K10152]
* 118726263: tubulin gamma-1 chain isoform X1 [K10389]
* TUBG2 (118726265): tubulin gamma-2 chain isoform X1 [K10389]
* UBE3A (118718782): ubiquitin-protein ligase E3A isoform X1 [K10587; EC 2.3.2.26]
* UBR4 (118724890): E3 ubiquitin-protein ligase UBR4 isoform X1 [K10691; EC 2.3.2.27]
* TERT (118703495): telomerase reverse transcriptase isoform X1 [K11126; EC 2.7.7.49]
* JAK1 (118724308): tyrosine-protein kinase JAK1 isoform X1 [K11217; EC 2.7.10.2]
* TYK2 (118731195): non-receptor tyrosine-protein kinase TYK2 isoform X1 [K11219; EC 2.7.10.2]
* STAT1 (118709492): signal transducer and activator of transcription 1-alpha/beta isoform X1 [K11220]
* STAT2 (118729130): signal transducer and activator of transcription 2 isoform X1 [K11221]
* TADA3 (118715201): transcriptional adapter 3 [K11315]
* PPP2R3A (118715311): serine/threonine-protein phosphatase 2A regulatory subunit B'' subunit alpha isoform X1 [K11583]
* PPP2R3C (118726726): serine/threonine-protein phosphatase 2A regulatory subunit B'' subunit gamma isoform X1 [K11583]
* PPP2R5C (118704251): serine/threonine-protein phosphatase 2A 56 kDa regulatory subunit gamma isoform isoform X1 [K11584]
* PPP2R5D (118705241): serine/threonine-protein phosphatase 2A 56 kDa regulatory subunit delta isoform isoform X1 [K11584]
* PPP2R5B (118714938): serine/threonine-protein phosphatase 2A 56 kDa regulatory subunit beta isoform [K11584]
* PPP2R5E (118716992): serine/threonine-protein phosphatase 2A 56 kDa regulatory subunit epsilon isoform isoform X1 [K11584]
* PPP2R5A (118721526): serine/threonine-protein phosphatase 2A 56 kDa regulatory subunit alpha isoform isoform X1 [K11584]
* CHD4 (118728680): chromodomain-helicase-DNA-binding protein 4 [K11643; EC 5.6.2.-]
* PTGS2 (118721470): prostaglandin G/H synthase 2 [K11987; EC 1.14.99.1]
* DLG2 (118712983): discs large protein 2 [K12075]
* DLG1 (118724613): disks large protein 1 [K12076]
* ISG15 (118718077): ubiquitin-like protein ISG15 [K12159]
* NFX1 (118716405): transcriptional repressor NF-X1 isoform X1 [K12236]
* NHERF1 (118704605): sodium/hydrogen exchange regulatory cofactor NHE-RF1 [K13365]
* BCAP31 (118714707): B-cell receptor-associated protein 31 [K14009]
* BAK1 (118705679): bcl-2 homologous antagonist/killer [K14021]
* OASL (118725227): 2'-5'-oligoadenylate synthase-like protein [K14608]
* MX2 (118723199): interferon-induced GTP-binding protein Mx2 [K14754]
* MX1 (118723200): interferon-induced GTP-binding protein Mx1 [K14754]
* SCRIB (118718601): protein scribble [K16175]
* EIF2AK2 (118717741): interferon-induced, double-stranded RNA-activated protein kinase [K16195; EC 2.7.11.1]
* RBL2 (118720487): retinoblastoma-like protein 2 [K16332]
* THBS1 (118723784): thrombospondin-1 isoform X1 [K16857]
* E2F1 (118707945): transcription factor E2F1 [K17454]
* PRKCZ (118732016): protein kinase C zeta type isoform X1 [K18952; EC 2.7.11.13]
* COL2A1 (118729442): collagen type II alpha [K19719]
* NOTCH2 (118727126): Notch 2 [K20994]
* NOTCH3 (118706541): Notch 3 [K20995]
* 118705118: Notch 4 [K20996]
* DLG3 (118704113): discs large protein 3 [K21098]
